A KEGG organism pathway
Organism: Aureimonas sp. SA4125 (Prokaryotes > Bacteria > Alphaproteobacteria > Aureimonas)
Projected from a reference pathway through KEGG orthologs, so not all of it need apply to this organism.

Reaction sequence 1
Step 1: D-Glucuronate <=> D-Fructuronate (R01482, EC 5.3.1.12). Catalysed by glucuronate isomerase: uxaC (Sa4125_04390).
Step 2: D-Fructuronate <=> D-Mannonate. D-Mannonate + NAD+ <=> D-Fructuronate + NADH + H+ (R02454, EC 1.1.1.57). Catalysed by fructuronate reductase: Sa4125_04430.
Step 3: D-Mannonate <=> 2-Dehydro-3-deoxy-D-gluconate. D-Mannonate <=> 2-Dehydro-3-deoxy-D-gluconate + H2O (R05606, EC 4.2.1.8). Catalysed by mannonate dehydratase: uxuA (Sa4125_32530), uxuA2 (Sa4125_45520).
Step 4: 2-Dehydro-3-deoxy-D-gluconate <=> 2-Dehydro-3-deoxy-6-phospho-D-gluconate. ATP + 2-Dehydro-3-deoxy-D-gluconate <=> ADP + 2-Dehydro-3-deoxy-6-phospho-D-gluconate (R01541, EC 2.7.1.45). Catalysed by 2-dehydro-3-deoxygluconokinase: kdgK (Sa4125_04370).
Step 5: 2-Dehydro-3-deoxy-6-phospho-D-gluconate <=> Pyruvate + D-Glyceraldehyde 3-phosphate. 2-Dehydro-3-deoxy-6-phospho-D-gluconate <=> D-Glyceraldehyde 3-phosphate + Pyruvate (R05605, EC 4.1.2.14). Catalysed by 2-dehydro-3-deoxyphosphogluconate aldolase / (4S)-4-hydroxy-2-oxoglutarate aldolase: Sa4125_36090.

Further reactions
- UDP-glucose <=> UDP-glucuronate. UDP-glucose + H2O + 2 NAD+ <=> UDP-glucuronate + 2 NADH + 2 H+ (R00286, EC 1.1.1.22). Catalysed by UDPglucose 6-dehydrogenase: ugdH_1 (Sa4125_04760), ugdH_2 (Sa4125_17280).
- Xylitol <=> D-Xylulose. Xylitol + NAD+ <=> D-Xylulose + NADH + H+ (R01896, EC 1.1.1.9). Catalysed by D-xylulose reductase: Sa4125_08210, Sa4125_19590.
- D-Xylulose <=> D-Xylulose 5-phosphate. ATP + D-Xylulose <=> ADP + D-Xylulose 5-phosphate (R01639, EC 2.7.1.17). Catalysed by xylulokinase: xylB (Sa4125_14400).
- D-Glucose 1-phosphate => UDP-glucose. UTP + D-Glucose 1-phosphate <=> Diphosphate + UDP-glucose (R00289, EC 2.7.7.9). Catalysed by UTP--glucose-1-phosphate uridylyltransferase: Sa4125_10390.
- D-Galacturonate <=> D-Tagaturonate (R01983, EC 5.3.1.12). Catalysed by glucuronate isomerase: uxaC.
- D-Xylose => D-Xylonolactone. D-Xylose + NAD+ <=> D-Xylonolactone + NADH + H+ (R01429, EC 1.1.1.175). Catalysed by D-xylose 1-dehydrogenase: Sa4125_27370, Sa4125_28300.
- D-Xylonate <=> 2-Dehydro-3-deoxy-D-xylonate. D-Xylonate <=> 2-Dehydro-3-deoxy-D-xylonate + H2O (R02429, EC 4.2.1.82). Catalysed by xylonate dehydratase: ilvD_2 (Sa4125_16510).
- 2,5-Dioxopentanoate => 2-Oxoglutarate. 2,5-Dioxopentanoate + NADP+ + H2O <=> 2-Oxoglutarate + NADPH + H+ (R00264, EC 1.2.1.26). Catalysed by 2,5-dioxopentanoate dehydrogenase: Sa4125_16190.
- D-Xylose <=> D-Xylulose (R01432, EC 5.3.1.5). Catalysed by xylose isomerase: xylA (Sa4125_14390).
- D-Xylulose <=> D-Lyxose (R01898, EC 5.3.1.15). Catalysed by D-lyxose ketol-isomerase: Sa4125_03970.
- 5-Dehydro-4-deoxy-D-glucuronate <=> (4S)-4,6-Dihydroxy-2,5-dioxohexanoate (R04383, EC 5.3.1.17). Catalysed by 4-deoxy-L-threo-5-hexosulose-uronate ketol-isomerase: kduI (Sa4125_04450).
- 4-Deoxy-L-threo-hex-4-enopyranuronate <=> 5-Dehydro-4-deoxy-D-glucuronate (R13196, EC 4.2.99.25). Catalysed by unsaturated pyranuronate lyase: Sa4125_04440.
- 2-Dehydro-3-deoxy-D-gluconate <=> (4S)-4,6-Dihydroxy-2,5-dioxohexanoate. 2-Dehydro-3-deoxy-D-gluconate + NAD+ <=> (4S)-4,6-Dihydroxy-2,5-dioxohexanoate + NADH + H+ (R01542, EC 1.1.1.127). Catalysed by 2-dehydro-3-deoxy-D-gluconate 5-dehydrogenase: Sa4125_04460.
- D-Ribulose 5-phosphate <=> D-Xylulose 5-phosphate (R01529, EC 5.1.3.1). Catalysed by ribulose-phosphate 3-epimerase: Sa4125_04140.
- D-Ribulose <=> D-Ribulose 5-phosphate. ATP + D-Ribulose <=> ADP + D-Ribulose 5-phosphate (R01526, EC 2.7.1.47). Catalysed by D-ribulokinase: Sa4125_28330.
- Ribitol <=> D-Ribulose. Ribitol + NAD+ <=> D-Ribulose + NADH + H+ (R01895, EC 1.1.1.56). Catalysed by ribitol 2-dehydrogenase: Sa4125_19500.

The pathway described above: Pentose and glucuronate interconversions - Aureimonas sp. SA4125
KEGG pathway auz00040
Class: Metabolism > Carbohydrate metabolism

Modules complete in this genome
- Glucuronate degradation, glucuronate => pyruvate + glyceraldehyde-3P (M00061)
